Lipoprotein biosynthesis (signal peptide cleavage) in Paenacidovorax monticola

Class: Protein modification. Proteins placed by automatic annotation (unreviewed entries).

Other members. Genes: lspA (H9L24_10455, A0A7H0HKP0)
